Pathway: Polyketide sugar unit biosynthesis - Thiomicrospira sp. S5
KEGG pathway thio00523
Organism: Thiomicrospira sp. S5 (Prokaryotes > Bacteria > other Gammaproteobacteria > Thiomicrospira)
The steps and any description are KEGG's general ones. This genome's genes are matched to them by orthology.
Class: Metabolism > Metabolism of terpenoids and polyketides

dTDP-L-Rha biosynthesis, Glc-1P => dTDP-L-Rha (module M00793, complete in this genome)
1) D-Glucose 1-phosphate => dTDP-glucose. dTTP + D-Glucose 1-phosphate <=> Diphosphate + dTDP-glucose (R02328, EC 2.7.7.24). Catalysed by glucose-1-phosphate thymidylyltransferase: AYJ59_04920.
2) dTDP-glucose => dTDP-4-oxo-6-deoxy-D-glucose. dTDP-glucose <=> dTDP-4-oxo-6-deoxy-D-glucose + H2O (R06513, EC 4.2.1.46). Catalysed by dTDP-glucose 4,6-dehydratase: AYJ59_04935.
3) dTDP-4-oxo-6-deoxy-D-glucose <=> dTDP-4-dehydro-beta-L-rhamnose (R06514, EC 5.1.3.13). Catalysed by dTDP-4-dehydrorhamnose 3,5-epimerase: AYJ59_04925.
4) dTDP-4-dehydro-beta-L-rhamnose => dTDP-L-rhamnose. dTDP-L-rhamnose + NADP+ <=> dTDP-4-dehydro-beta-L-rhamnose + NADPH + H+ (R02777, EC 1.1.1.133). Catalysed by dTDP-4-dehydrorhamnose reductase: AYJ59_04930.

Modules complete in this genome
* dTDP-L-Rha biosynthesis, Glc-1P => dTDP-L-Rha (M00793)
